A KEGG organism pathway
Organism: Shouchella hunanensis (Prokaryotes > Bacteria > Bacilli > Shouchella)
Genes are placed on KEGG's reference pathway by orthology. The organism may not use every step.

[Genes]
* PQ477_16495: 5-formyltetrahydrofolate cyclo-ligase [K01934; EC 6.3.3.2]
* PQ477_17390: 5-formyltetrahydrofolate cyclo-ligase [K01934; EC 6.3.3.2]
* PQ477_02455: dihydrofolate reductase [K00287; EC 1.5.1.3]
* PQ477_06255: serine hydroxymethyltransferase [K00600; EC 2.1.2.1]
* PQ477_02460: thymidylate synthase [K00560; EC 2.1.1.45]
* PQ477_10740: thymidylate synthase [K00560; EC 2.1.1.45]
* mmuM (PQ477_07390): homocysteine S-methyltransferase [K00547; EC 2.1.1.10]
* metH (PQ477_19135): methionine synthase [K00548; EC 2.1.1.13]

The pathway described above: Folate transport and metabolism - Shouchella hunanensis
KEGG pathway shua04981
Class: Organismal Systems > Digestive system
